A KEGG organism pathway
Organism: Pontivivens ytuae (Prokaryotes > Bacteria > Alphaproteobacteria > Pontivivens)
Genes are placed on KEGG's reference pathway by orthology. The organism may not use every step.

Reaction sequence 1
1) L-Glutamate => N-Acetyl-L-glutamate. Acetyl-CoA + L-Glutamate <=> CoA + N-Acetyl-L-glutamate (R00259, EC 2.3.1.1). Catalysed by glutamate N-acetyltransferase / amino-acid N-acetyltransferase: argJ (I0K15_06505); N-acetylglutamate synthase: I0K15_12900.
2) N-Acetyl-L-glutamate => N-Acetyl-L-glutamate 5-phosphate. ATP + N-Acetyl-L-glutamate <=> ADP + N-Acetyl-L-glutamate 5-phosphate (R02649, EC 2.7.2.8). Catalysed by acetylglutamate kinase: argB (I0K15_05800).
3) N-Acetyl-L-glutamate 5-phosphate => N-Acetyl-L-glutamate 5-semialdehyde. N-Acetyl-L-glutamate 5-semialdehyde + Orthophosphate + NADP+ <=> N-Acetyl-L-glutamate 5-phosphate + NADPH + H+ (R03443, EC 1.2.1.38). Catalysed by N-acetyl-gamma-glutamyl-phosphate reductase: I0K15_17565.
4) N-Acetyl-L-glutamate 5-semialdehyde => N-Acetylornithine. N-Acetylornithine + 2-Oxoglutarate <=> N-Acetyl-L-glutamate 5-semialdehyde + L-Glutamate (R02283, EC 2.6.1.11). Catalysed by acetylornithine/N-succinyldiaminopimelate aminotransferase: I0K15_12670.
5) N-Acetylornithine => L-Ornithine. N-Acetylornithine + H2O <=> Acetate + L-Ornithine (R00669, EC 3.5.1.16). Catalysed by acetylornithine deacetylase: argE (I0K15_01050). Alternatively: N-Acetylornithine + L-Glutamate <=> L-Ornithine + N-Acetyl-L-glutamate (R02282, EC 2.3.1.35). Catalysed by glutamate N-acetyltransferase / amino-acid N-acetyltransferase: argJ.

Reaction sequence 2
1) Carbamoyl phosphate + L-Ornithine => L-Citrulline. Carbamoyl phosphate + L-Ornithine <=> Orthophosphate + L-Citrulline (R01398, EC 2.1.3.3). Catalysed by ornithine carbamoyltransferase: argF (I0K15_12675).
2) L-Citrulline + L-Aspartate => N-(L-Arginino)succinate. ATP + L-Citrulline + L-Aspartate <=> AMP + Diphosphate + N-(L-Arginino)succinate (R01954, EC 6.3.4.5). Catalysed by argininosuccinate synthase: I0K15_20210.
3) N-(L-Arginino)succinate => L-Arginine + Fumarate. N-(L-Arginino)succinate <=> Fumarate + L-Arginine (R01086, EC 4.3.2.1). Catalysed by argininosuccinate lyase: argH (I0K15_04680), argH (I0K15_14075).

Reaction sequence 3 (genes listed for only part of it)
1) Ammonia => L-Glutamine. ATP + L-Glutamate + Ammonia <=> ADP + Orthophosphate + L-Glutamine (R00253, EC 6.3.1.2). Catalysed by glutamine synthetase: I0K15_01530, I0K15_08985, glnA (I0K15_15850).
2) L-Glutamine => Carbamoyl phosphate. 2 ATP + L-Glutamine + HCO3- + H2O <=> 2 ADP + Orthophosphate + L-Glutamate + Carbamoyl phosphate (R00575, EC 6.3.5.5). Catalysed by carbamoyl-phosphate synthase large subunit: carB (I0K15_13650); carbamoyl-phosphate synthase small subunit: carA (I0K15_17595).
3) Carbamoyl phosphate => L-Citrulline. Reaction R01398 (argF), as in step 1 of reaction sequence 2.
4) L-Citrulline => N-(L-Arginino)succinate. Reaction R01954 (I0K15_20210), as in step 2 of reaction sequence 2.
5) N-(L-Arginino)succinate => L-Arginine. Reaction R01086 (argH), as in step 3 of reaction sequence 2.
6) L-Arginine => CO2 + Ammonia. Reaction R13308. No gene is listed for this step.

Further reactions
  N-Acetyl-L-citrulline => L-Citrulline. N-Acetyl-L-citrulline + H2O <=> Acetate + L-Citrulline (R09107, EC 3.5.1.16). Catalysed by acetylornithine deacetylase: argE.
  L-Glutamate <=> Ammonia. L-Glutamate + NAD+ + H2O <=> 2-Oxoglutarate + Ammonia + NADH + H+ (R00243, EC 1.4.1.3). Catalysed by glutamate dehydrogenase (NAD(P)+): I0K15_04445.
  L-Glutamate <=> Ammonia. L-Glutamate + NADP+ + H2O <=> 2-Oxoglutarate + Ammonia + NADPH + H+ (R00248, EC 1.4.1.3, 1.4.1.4). Catalysed by glutamate dehydrogenase (NAD(P)+): I0K15_04445; glutamate dehydrogenase (NADP+): I0K15_03800.
  L-Glutamine => Ammonia. L-Glutamine + H2O <=> L-Glutamate + Ammonia (R00256, EC 3.5.1.2, 6.3.5.5). Catalysed by carbamoyl-phosphate synthase large subunit: carB; carbamoyl-phosphate synthase small subunit: carA; phosphoribosylformylglycinamidine synthase subunit PurQ / glutaminase: purQ (I0K15_18260).
  Urea => Ammonia + HCO3-. Urea + 2 H2O <=> HCO3- + 2 Ammonia (R13420, EC 3.5.1.5). Catalysed by urease subunit alpha: ureC (I0K15_19480); urease subunit beta: I0K15_19490; urease subunit gamma: I0K15_19500.
  2-Oxoglutarate => L-Glutamate. L-Aspartate + 2-Oxoglutarate <=> Oxaloacetate + L-Glutamate (R00355, EC 2.6.1.1). Catalysed by aspartate aminotransferase: I0K15_19450; aspartate aminotransferase: I0K15_01470.

This pathway is Arginine biosynthesis - Pontivivens ytuae.
KEGG pathway poz00220
Class: Metabolism > Amino acid metabolism

Modules complete in this genome
  Ornithine biosynthesis, glutamate => ornithine (M00028)
  Arginine biosynthesis, ornithine => arginine (M00844)
